Phosphatidylethanolamine biosynthesis in Stachybotrys chlorohalonatus IBT 40285

Class: Phospholipid metabolism. Proteins placed by automatic annotation (unreviewed entries).

Sub-pathway: phosphatidylethanolamine from CDP-diacylglycerol
Step 1 of 2: CDP-diacylglycerol--serine O-phosphatidyltransferase (EC 2.7.8.8). Genes: S40285_07765 (A0A084Q950)
  a CDP-1,2-diacyl-sn-glycerol + L-serine = a 1,2-diacyl-sn-glycero-3-phospho-L-serine + CMP + H(+) [RHEA:16913]
Step 2 of 2: phosphatidylserine decarboxylase (EC 4.1.1.65). Genes: PSD2 (S40285_06740, A0A084QJE0), PSD1 (S40285_05269, A0A084QL70)
  a 1,2-diacyl-sn-glycero-3-phospho-L-serine + H(+) = a 1,2-diacyl-sn-glycero-3-phosphoethanolamine + CO2 [RHEA:20828]
